Adenosylcobalamin biosynthesis in Marisediminitalea aggregata

Class: Cofactor biosynthesis. Proteins placed by automatic annotation (unreviewed entries).

Sub-pathway: adenosylcobalamin from cob(II)yrinate a,c-diamide
Step 2 of 7: corrinoid adenosyltransferase (EC 2.5.1.17). Genes: SAMN05216361_3924 (A0A1M5QUN0)
  2 cob(II)alamin + reduced [electron-transfer flavoprotein] + 2 ATP = 2 adenosylcob(III)alamin + 2 triphosphate + oxidized [electron-transfer flavoprotein] + 3 H(+) [RHEA:28671]
  2 cob(II)yrinate a,c diamide + reduced [electron-transfer flavoprotein] + 2 ATP = 2 adenosylcob(III)yrinate a,c-diamide + 2 triphosphate + oxidized [electron-transfer flavoprotein] + 3 H(+) [RHEA:11528]

Sub-pathway: precorrin-2 from uroporphyrinogen III
Step 1 of 1: uroporphyrinogen-III C-methyltransferase (EC 2.1.1.107); precorrin-2 dehydrogenase (EC 1.3.1.76); sirohydrochlorin ferrochelatase (EC 4.99.1.4). Genes: cysG (SAMN05216361_4371, A0A1M5SAR1)
  uroporphyrinogen III + 2 S-adenosyl-L-methionine = precorrin-2 + 2 S-adenosyl-L-homocysteine + H(+) [RHEA:32459]
  precorrin-2 + NAD(+) = sirohydrochlorin + NADH + 2 H(+) [RHEA:15613]
  siroheme + 2 H(+) = sirohydrochlorin + Fe(2+) [RHEA:24360]

Not placed at a step:
Other members. Genes: SAMN05216361_2842 (A0A1M5LYQ2)
